A KEGG organism pathway
Organism: Synechocystis sp. PCC 6803 (Prokaryotes > Bacteria > Cyanobacteriota > Synechocystis)
The steps and any description are KEGG's general ones. This genome's genes are matched to them by orthology.

Reaction sequence 1:
1) Sulfate <=> Adenylyl sulfate. ATP + Sulfate <=> Diphosphate + Adenylyl sulfate (R00529, EC 2.7.7.4). Catalysed by sulfate adenylyltransferase: met3 (MYO_117780).
2) Adenylyl sulfate => 3'-Phosphoadenylyl sulfate. ATP + Adenylyl sulfate <=> ADP + 3'-Phosphoadenylyl sulfate (R00509, EC 2.7.1.25). Catalysed by adenylylsulfate kinase: cysC (MYO_13850).
3) 3'-Phosphoadenylyl sulfate => Sulfite. Thioredoxin + 3'-Phosphoadenylyl sulfate <=> Thioredoxin disulfide + Sulfite + Adenosine 3',5'-bisphosphate (R02021, EC 1.8.4.8). Catalysed by phosphoadenosine phosphosulfate reductase: cysH (MYO_12330).
4) Sulfite <=> Hydrogen sulfide. Hydrogen sulfide + 6 Oxidized ferredoxin + 3 H2O <=> Sulfite + 6 Reduced ferredoxin + 6 H+ (R00859, EC 1.8.7.1). Catalysed by sulfite reductase (ferredoxin): sir (MYO_12960).

Reaction sequence 2:
1) L-Serine => O-Acetyl-L-serine. L-Serine + Acetyl-CoA <=> O-Acetyl-L-serine + CoA (R00586, EC 2.3.1.30). Catalysed by serine O-acetyltransferase: cysE (MYO_116070).
2) O-Acetyl-L-serine + Hydrogen sulfide => L-Cysteine. O-Acetyl-L-serine + Hydrogen sulfide <=> L-Cysteine + Acetate (R00897, EC 2.5.1.47). Catalysed by cysteine synthase: cysM (MYO_1860), cysK (MYO_18820).

Further reactions:
  Sulfate <=> Adenylyl sulfate. ADP + Sulfate <=> Orthophosphate + Adenylyl sulfate (R00530, EC 2.7.7.5). Catalysed by sulfate adenylyltransferase (ADP) / ATP adenylyltransferase: MYO_128880.
  3'-Phosphoadenylyl sulfate => Adenylyl sulfate. 3'-Phosphoadenylyl sulfate + H2O <=> Adenylyl sulfate + Orthophosphate (R00508, EC 3.1.3.7). Catalysed by 3'(2'), 5'-bisphosphate nucleotidase: cysQ (MYO_129270).
  Hydrogen sulfide => Polysulfide. n Hydrogen sulfide + n Quinone <=> Polysulfide + n Hydroquinone (R10152, EC 1.8.5.4). Catalysed by sulfide:quinone oxidoreductase: MYO_110310, MYO_2370.

Other genes on the map:
  sbpA (MYO_129760): sulfate binding protein SbpA [K23163]
  cysT (MYO_129780): sulfate transport system permease protein [K02046]
  cysW (MYO_129790): sulfate transport system permease protein [K02047]
  cysA (MYO_129800): sulfate transport system permease protein [K02045; EC 7.3.2.3]

Name of this pathway: Sulfur metabolism - Synechocystis sp. PCC 6803
KEGG pathway syz00920
Class: Metabolism > Energy metabolism

Modules complete in this genome:
  Cysteine biosynthesis, serine => cysteine (M00021)
  Assimilatory sulfate reduction, sulfate => H2S (M00176)
